Glycolysis in Vibrio superstes NBRC 103154

Class: Carbohydrate degradation. Proteins placed by automatic annotation (unreviewed entries).

Sub-pathway: D-glyceraldehyde 3-phosphate and glycerone phosphate from D-glucose
Step 2 of 4: glucose-6-phosphate isomerase (EC 5.3.1.9). Genes: pgi (VSU01S_38890, A0A511QW89)
  alpha-D-glucose 6-phosphate = beta-D-fructose 6-phosphate [RHEA:11816]
Step 3 of 4: 6-phosphofructokinase (EC 2.7.1.11). Genes: pfkA (VSU01S_29770, A0A511QVX0)
  beta-D-fructose 6-phosphate + ATP = beta-D-fructose 1,6-bisphosphate + ADP + H(+) [RHEA:16109]
Step 4 of 4: fructose-bisphosphate aldolase (EC 4.1.2.13). Genes: fbaA (VSU01S_32690, A0A511QUJ0)
  beta-D-fructose 1,6-bisphosphate = D-glyceraldehyde 3-phosphate + dihydroxyacetone phosphate [RHEA:14729]

Sub-pathway: D-glyceraldehyde 3-phosphate from glycerone phosphate
Step 1 of 1: triose-phosphate isomerase (EC 5.3.1.1). Genes: tpiA (VSU01S_29760, A0A511QTR1)
  D-glyceraldehyde 3-phosphate = dihydroxyacetone phosphate [RHEA:18585]

Sub-pathway: pyruvate from D-glyceraldehyde 3-phosphate
Step 2 of 5: phosphoglycerate kinase (EC 2.7.2.3). Genes: pgk (VSU01S_32700, A0A511QUI4)
  (2R)-3-phosphoglycerate + ATP = (2R)-3-phospho-glyceroyl phosphate + ADP [RHEA:14801]
Step 3 of 5: phosphoglycerate mutase (2,3-diphosphoglycerate-dependent) (EC 5.4.2.11); phosphoglycerate mutase (2,3-diphosphoglycerate-independent) (EC 5.4.2.12). Genes: gpmI (VSU01S_29700, A0A511QTN0)
  (2R)-2-phosphoglycerate = (2R)-3-phosphoglycerate [RHEA:15901]
Step 4 of 5: phosphopyruvate hydratase (EC 4.2.1.11). Genes: eno (VSU01S_32380, A0A511QUF3)
  (2R)-2-phosphoglycerate = phosphoenolpyruvate + H2O [RHEA:10164]
Step 5 of 5: pyruvate kinase (EC 2.7.1.40). Genes: VSU01S_05690 (A0A511QLX5)
  pyruvate + ATP = phosphoenolpyruvate + ADP + H(+) [RHEA:18157]
